UMP biosynthesis via de novo pathway in Stutzerimonas stutzeri A1501

Class: Pyrimidine metabolism. Proteins placed by automatic annotation (unreviewed entries).

Sub-pathway: (S)-dihydroorotate from bicarbonate
Step 1 of 3: carbamoyl-phosphate synthase (glutamine-hydrolyzing) (EC 6.3.5.5); glutaminase (EC 3.5.1.2). Genes: carA (PST_3324, A4VPQ2)
  hydrogencarbonate + L-glutamine + 2 ATP + H2O = carbamoyl phosphate + L-glutamate + 2 ADP + phosphate + 2 H(+) [RHEA:18633]
  L-glutamine + H2O = L-glutamate + NH4(+) [RHEA:15889]
Step 1 of 3: carbamoyl-phosphate synthase (glutamine-hydrolyzing) (EC 6.3.5.5); carbamoyl-phosphate synthase (ammonia) (EC 6.3.4.16). Genes: carB (PST_3323, A4VPQ1)
  hydrogencarbonate + L-glutamine + 2 ATP + H2O = carbamoyl phosphate + L-glutamate + 2 ADP + phosphate + 2 H(+) [RHEA:18633]
  hydrogencarbonate + NH4(+) + 2 ATP = carbamoyl phosphate + 2 ADP + phosphate + 2 H(+) [RHEA:18029]

Sub-pathway: UMP from orotate
Step 2 of 2: orotidine-5'-phosphate decarboxylase (EC 4.1.1.23). Genes: pyrF (PST_2595, A4VMP4)
  orotidine 5'-phosphate + H(+) = UMP + CO2 [RHEA:11596]
